GMP biosynthesis in [Emmonsia] crescens

Class: Purine metabolism. Proteins placed by automatic annotation (unreviewed entries).

Sub-pathway: GMP from XMP (L-Gln route)
Step 1 of 1: GMP synthase (glutamine-hydrolyzing) (EC 6.3.5.2). Genes: GX50_07103 (A0A2B7Z870)
  XMP + L-glutamine + ATP + H2O = GMP + L-glutamate + AMP + diphosphate + 2 H(+) [RHEA:11680]
